One carbon pool by folate in unclassified ML615J-28 Tenericutes (metagenomic species pangenome msp_1929)
Subsystem of Gut microbiome atlas model msp_1929, a genome-scale metabolic model of unclassified ML615J-28 Tenericutes (metagenomic species pangenome msp_1929). It holds 12 reactions.
The model file names no subsystems; reactions are grouped by the subsystem or pathway that their identifiers have in BiGG, VMH, KEGG or MetaCyc, so a group may be only a fragment of its pathway.

1. 5,6,7,8-Tetrahydrofolate:NAD+ oxidoreductase, EC 1.5.1.3
   NADH + H+ + Dihydrofolate → NAD + Tetrahydrofolate  (cytosol)

2. Formate:tetrahydrofolate ligase (ADP-forming), EC 3.5.4.9, 6.3.4.3
   ATP + Formate + Tetrahydrofolate → ADP + Phosphate + 10-Formyltetrahydrofolate  (cytosol)

3. 5,10-Methenyltetrahydrofolate 5-hydrolase(decyclizing), EC 3.5.4.9, 6.3.4.3
   H2O + 5-10-Methenyltetrahydrofolate ⇌ H+ + 10-Formyltetrahydrofolate  (cytosol)

4. 10-Formyltetrahydrofolate:L-methionyl-tRNA N-formyltransferase, EC 2.1.2.9
   10-Formyltetrahydrofolate + L-Methionyl-tRNA → H+ + Tetrahydrofolate + N-Formylmethionyl-tRNA  (cytosol)

5. dihydrofolate reductase, EC 1.5.1.3
   2 NADP + Tetrahydrofolate → 2 NADPH + 2 H+ + Folate  (cytosol)

6. 5,6,7,8-Tetrahydrofolate:NAD+ oxidoreductase, EC 1.5.1.3
   2 NAD + Tetrahydrofolate ⇌ 2 NADH + 2 H+ + Folate  (cytosol)

7. 5,6,7,8-Tetrahydrofolate:NADP+ oxidoreductase, EC 1.5.1.3
   NADPH + H+ + Dihydrofolate → NADP + Tetrahydrofolate  (cytosol)

8. 5,10-methylenetetrahydrofolate:NADP+ oxidoreductase, EC 1.5.1.5
   NADP + 5-10-Methylenetetrahydrofolate ⇌ NADPH + 5-10-Methenyltetrahydrofolate  (cytosol)

9. rxn03005, EC 2.1.2.2
   H2O + 5-10-Methenyltetrahydrofolate + GAR → 2 H+ + Tetrahydrofolate + N-Formyl-GAR  (cytosol)

10. Dihydrofolate:NAD+ oxidoreductase, EC 1.5.1.3
   NAD + Dihydrofolate → NADH + H+ + Folate  (cytosol)

11. Dihydrofolate:NADP+ oxidoreductase, EC 1.5.1.3
   NADP + Dihydrofolate → NADPH + H+ + Folate  (cytosol)

12. 5-methyltetrahydrofolate:NAD+ oxidoreductase, EC 1.5.1.20
   NADH + H+ + 5-10-Methylenetetrahydrofolate → NAD + 5-Methyltetrahydrofolate  (cytosol)